Enox1
Organism: Mus musculus (translated from human by orthology)
Identifier: Q8BHR2
Protein name: Ecto-NOX disulfide-thiol exchanger 1

Regulation collected from pathway and interaction resources:
Ar (Androgen receptor) regulates transcription of Enox1 [HTRIdb; PMID 20610535]
Nrf1 (Nuclear respiratory factor 1) induces transcription of Enox1 [ExTRI, NTNU.Curated, SIGNOR; PMID 23939472]
Binding partners, no direction known: Eef1g [HPRD, SPIKE; PMID 16169070]; Eif6 [HPRD, SPIKE; PMID 16169070]; Enox2 [HPRD, SPIKE; PMID 16189514]; Lnx1 [HPRD, HuRI, IntAct, SPIKE; PMID 16189514, 32296183]; Nif3l1 [HPRD, SPIKE; PMID 16189514]; Sult1e1 [HPRD, SPIKE; PMID 16189514]; Trim43a [HuRI, IntAct; PMID 25416956, 32296183]; Trim43b [HuRI, IntAct; PMID 25416956, 32296183]; Trim43c [HuRI, IntAct; PMID 25416956, 32296183]; Zbtb16 [HPRD, SPIKE; PMID 16189514]; Zmynd19 [HuRI, IntAct; PMID 25416956, 32296183]